SERPINA10
Organism: Homo sapiens
Evidence: text mining, prediction, high-throughput screens or automatic expansion of pathway diagrams; not curated as such by hand
Identifier: Q9UK55
Protein name: Protein Z-dependent protease inhibitor

Text-mined or predicted regulation:
- ONECUT1 (Hepatocyte nuclear factor 6) induces transcription of SERPINA10 [ExTRI, GEREDB; PMID 17526725]
- Transcription factors without a cited paper, each regulates transcription of SERPINA10: CEBPB, EP300, MAFK, USF1 [ENCODE-distal]; CTCF [ENCODE-distal, PAZAR, DoRothEA confidence D]; HNF4A [PAZAR, DoRothEA confidence D]